Organism: Homo sapiens
Evidence: text mining, prediction, high-throughput screens or automatic expansion of pathway diagrams; not curated as such by hand

Text-mined or predicted regulation:
- ERBB2 (Receptor tyrosine-protein kinase erbB-2) acts on [this gene product] [REACH; PMID 24563715]
- RUNX1 (Runt-related transcription factor 1) regulates transcription of [this gene product] [PAZAR, DoRothEA confidence D; PMID 20019798]
- Transcription factors without a cited paper, each regulates transcription of [this gene product]: ADNP, ETS1, ETV4, FOXP2, KLF1, MBD3, NFYA, NR2F1, NR2F6, SNAI2, ZBTB7A, ZHX2, ZNF92 [ReMap, DoRothEA confidence D]; CEBPA, CTCF, EGR1, FOXA1, GATA2, HNF4A, MITF, PRDM14, STAT1, TFAP2C [PAZAR, DoRothEA confidence D]; TAL1 [ARACNe-GTEx, PAZAR, DoRothEA confidence D]; THAP1, ZEB1 [HOCOMOCO, ReMap, DoRothEA confidence C]
- Phosphorylation at Ser1194 by ERBB2 [REACH; PMID 24563715]

Target: DOCK6
Identifier: Q96HP0
Protein name: Dedicator of cytokinesis protein 6